Glycosylphosphatidylinositol-anchor biosynthesis in Ktedonospora formicarum

Class: Glycolipid biosynthesis. Proteins placed by automatic annotation (unreviewed entries).

Other members. Genes: KSX_21760 (A0A8J3I0U9), KSX_25400 (A0A8J3I182), KSX_52790 (A0A8J3I3Z5)
